superpathway of cytosolic glycolysis (plants), pyruvate dehydrogenase and TCA cycle

Organism: Dianthus caryophyllus
Source: CarnationCyc enzyme list, placed on PMN pathways by enzyme name (computationally predicted pathway/genome database)

Steps:
[glycolysis IV (plant cytosol)]
1. ATP + β-D-fructofuranose 6-phosphate => H+ + ADP + β-D-fructofuranose 1,6-bisphosphate (EC 2.7.1.11; 6PFRUCTPHOS-RXN)
   enzyme: 6-phosphofructokinase, encoded by DCA25163, DCA36290, DCA51222, DCA5226, DCA52444, DCA841, DCA28077, DCA47462, DCA22761, DCA14680, DCA35013
2. β-D-fructofuranose 6-phosphate + diphosphate => H+ + phosphate + β-D-fructofuranose 1,6-bisphosphate (EC 2.7.1.90; 2.7.1.90-RXN)
   enzyme: diphosphate:fructose-6-phosphate 1-phosphotransferase, encoded by DCA3547, DCA54526, DCA29926, DCA29927, DCA7826, DCA40543, DCA12057, DCA22694, DCA34434, DCA59155, DCA35071, DCA35072
3. β-D-fructofuranose 1,6-bisphosphate <=> glycerone phosphate + D-glyceraldehyde 3-phosphate (EC 4.1.2.13; F16ALDOLASE-RXN)
   enzyme: fructose-bisphosphate aldolase, encoded by DCA17672, DCA17960, DCA43710, DCA18107, DCA29372, DCA29867, DCA39409, DCA27385, DCA7369, DCA46722, DCA46939, DCA57639, DCA42029, DCA15319
   follows step 1
4. glycerone phosphate <=> D-glyceraldehyde 3-phosphate (EC 5.3.1.1; TRIOSEPISOMERIZATION-RXN)
   enzyme: triose-phosphate isomerase, encoded by DCA25352, DCA25353, DCA25491, DCA60292, DCA60293, DCA43806, DCA39909, DCA56322, DCA5681, DCA5745, DCA29107, DCA29163, DCA34020, DCA49462
5. D-glyceraldehyde 3-phosphate + phosphate + NAD+ <=> H+ + 3-phospho-D-glyceroyl phosphate + NADH (EC 1.2.1.12; GAPOXNPHOSPHN-RXN)
   enzyme: glyceraldehyde-3-phosphate dehydrogenase, encoded by DCA55337, DCA55339, DCA45176, DCA45177, DCA27104, DCA21177, DCA55949, DCA30840, DCA8698, DCA15852, DCA35028
   follows step 3
6. 3-phospho-D-glyceroyl phosphate + ADP <=> 3-phospho-D-glycerate + ATP (EC 2.7.2.3; PHOSGLYPHOS-RXN)
   enzyme: phosphoglycerate kinase, encoded by DCA55343, DCA55344, DCA20806, DCA30751
7. D-glyceraldehyde 3-phosphate + NADP+ + H2O => 2 H+ + 3-phospho-D-glycerate + NADPH (EC 1.2.1.9; 1.2.1.9-RXN)
   enzyme: NADP-dependent glyceraldehyde-3-phosphate dehydrogenase, encoded by DCA60136
   follows step 4
8. 3-phospho-D-glycerate <=> 2-phospho-D-glycerate (EC 5.4.2.12; 3PGAREARR-RXN)
   enzyme: 2,3-bisphosphoglycerate-independent phosphoglycerate mutase, encoded by DCA29443, DCA6427, DCA5231, DCA52931, DCA4130, DCA42045, DCA23803, DCA33926, DCA15328
   follows step 6
9. 2-phospho-D-glycerate <=> phosphoenolpyruvate + H2O (EC 4.2.1.11; 2PGADEHYDRAT-RXN)
   enzyme: enolase, encoded by DCA38886, DCA8004, DCA28679, DCA42023, DCA14863, DCA49347
10. H+ + phosphoenolpyruvate + ADP => pyruvate + ATP (EC 2.7.1.40; PEPDEPHOS-RXN)
   enzyme: pyruvate kinase, encoded by DCA1717, DCA60004, DCA18396, DCA29761, DCA61253, DCA26578, DCA45215, DCA20617, DCA21376, DCA9523, DCA9524, DCA41150, DCA47557, DCA12626, DCA12627, DCA13074, DCA42020, DCA58438, DCA34095
[pyruvate decarboxylation to acetyl CoA]
11. coenzyme A + a [pyruvate dehydrogenase E2 protein] N6-S-acetyldihydrolipoyl-L-lysine => acetyl-CoA + a [pyruvate dehydrogenase E2 protein] N6-dihydrolipoyl-L-lysine (EC 2.3.1.12; RXN0-1133)
   enzyme: lipoate acetyltransferase, encoded by DCA37352, DCA39386, DCA55750, DCA40552, DCA11547, DCA57443, DCA15121
   follows step 13
12. a [pyruvate dehydrogenase E2 protein] N6-dihydrolipoyl-L-lysine + NAD+ => a [pyruvate dehydrogenase E2 protein] N6-lipoyl-L-lysine + NADH + H+ (EC 1.8.1.4; RXN0-1132)
   enzyme: dihydrolipoamide dehydrogenase, encoded by DCA17376, DCA1847, DCA42305
13. pyruvate + a [pyruvate dehydrogenase E2 protein] N6-lipoyl-L-lysine + H+ => a [pyruvate dehydrogenase E2 protein] N6-S-acetyldihydrolipoyl-L-lysine + CO2 (EC 1.2.4.1; RXN0-1134)
   enzyme: pyruvate:[dihydrolipoyllysine-residue acetyltransferase]-lipoyllysine 2-oxidoreductase, encoded by DCA37244, DCA37366, DCA50813, DCA44670, DCA204, DCA31185, DCA46117, DCA31407, DCA9, DCA13449, DCA58455, DCA43144
[TCA cycle II (plants and fungi)]
14. fumarate + H2O <=> (S)-malate (EC 4.2.1.2; FUMHYDR-RXN)
   enzyme: fumarase C, encoded by DCA32562, DCA23728
   follows step 22
15. (S)-malate + NAD+ <=> oxaloacetate + NADH + H+ (EC 1.1.1.37; MALATE-DEH-RXN)
   enzyme: malate dehydrogenase, encoded by DCA36817, DCA19064, DCA44900, DCA31530, DCA52849, DCA9135, DCA13726, DCA42167, DCA14671, DCA42614, DCA42818, DCA34783, DCA35002
16. acetyl-CoA + H2O + oxaloacetate => citrate + coenzyme A + H+ (EC 2.3.3.3, 2.3.3.16, 2.3.3.1; CITSYN-RXN)
   enzyme: citrate synthase, encoded by DCA18704, DCA38382, DCA55015, DCA39635, DCA27558, DCA12647, DCA12648, DCA15113, DCA15117
17. citrate <=> cis-aconitate + H2O (EC 4.2.1.3; ACONITATEDEHYDR-RXN)
   enzyme: aconitase, encoded by DCA35816, DCA7587, DCA53888
18. cis-aconitate + H2O <=> D-threo-isocitrate (EC 4.2.1.3; ACONITATEHYDR-RXN)
   enzyme: aconitase, encoded by DCA35816, DCA7587, DCA53888
19. NAD+ + D-threo-isocitrate => 2-oxoglutarate + NADH + CO2 (EC 1.1.1.286, 1.1.1.41; ISOCITRATE-DEHYDROGENASE-NAD+-RXN)
   enzyme: isocitrate dehydrogenase, encoded by DCA36710, DCA19241, DCA62420, DCA30499, DCA47152, DCA57540, DCA48762, DCA24137
20. 2-oxoglutarate + coenzyme A + NAD+ => succinyl-CoA + CO2 + NADH (EC 1.2.1.105; 2OXOGLUTARATEDEH-RXN)
   no enzyme is linked to this step in the database
21. succinyl-CoA + ADP + phosphate <=> succinate + coenzyme A + ATP (EC 6.2.1.5; SUCCCOASYN-RXN)
   enzyme: succinyl-CoA synthetase, encoded by DCA49689, DCA37994
22. an electron-transfer quinone + succinate [in] <=> an electron-transfer quinol + fumarate [in] (EC 1.3.5.1; RXN-14971; location: inner membrane (sensu Gram-negative Bacteria))
   enzyme: succinate dehydrogenase, encoded by DCA59775, DCA43600, DCA25636, DCA38302, DCA51586, DCA61899, DCA61900, DCA45033, DCA62320, DCA56793, DCA40900

Genes (171): DCA25163, DCA36290, DCA51222, DCA5226, DCA52444, DCA841, DCA28077, DCA47462, DCA22761, DCA14680, DCA35013, DCA3547, DCA54526, DCA29926, DCA29927, DCA7826, DCA40543, DCA12057, DCA22694, DCA34434, DCA59155, DCA35071, DCA35072, DCA17672, DCA17960, DCA43710, DCA18107, DCA29372, DCA29867, DCA39409, DCA27385, DCA7369, DCA46722, DCA46939, DCA57639, DCA42029, DCA15319, DCA25352, DCA25353, DCA25491, DCA60292, DCA60293, DCA43806, DCA39909, DCA56322, DCA5681, DCA5745, DCA29107, DCA29163, DCA34020, DCA49462, DCA55337, DCA55339, DCA45176, DCA45177, DCA27104, DCA21177, DCA55949, DCA30840, DCA8698, DCA15852, DCA35028, DCA55343, DCA55344, DCA20806, DCA30751, DCA60136, DCA29443, DCA6427, DCA5231, DCA52931, DCA4130, DCA42045, DCA23803, DCA33926, DCA15328, DCA38886, DCA8004, DCA28679, DCA42023, DCA14863, DCA49347, DCA1717, DCA60004, DCA18396, DCA29761, DCA61253, DCA26578, DCA45215, DCA20617, DCA21376, DCA9523, DCA9524, DCA41150, DCA47557, DCA12626, DCA12627, DCA13074, DCA42020, DCA58438, DCA34095, DCA37352, DCA39386, DCA55750, DCA40552, DCA11547, DCA57443, DCA15121, DCA17376, DCA1847, DCA42305, DCA37244, DCA37366, DCA50813, DCA44670, DCA204, DCA31185, DCA46117, DCA31407, DCA9, DCA13449, DCA58455, DCA43144, DCA32562, DCA23728, DCA36817, DCA19064, DCA44900, DCA31530, DCA52849, DCA9135, DCA13726, DCA42167, DCA14671, DCA42614, DCA42818, DCA34783, DCA35002, DCA18704, DCA38382, DCA55015, DCA39635, DCA27558, DCA12647, DCA12648, DCA15113, DCA15117, DCA35816, DCA7587, DCA53888, DCA36710, DCA19241, DCA62420, DCA30499, DCA47152, DCA57540, DCA48762, DCA24137, DCA49689, DCA37994, DCA59775, DCA43600, DCA25636, DCA38302, DCA51586, DCA61899, DCA61900, DCA45033, DCA62320, DCA56793, DCA40900

Identifier: PWY-5464
Pathway class: Generation of Precursor Metabolites and Energy
Sub-pathways: TCA cycle II (plants and fungi); glycolysis IV (plant cytosol); pyruvate decarboxylation to acetyl CoA
Linked pathways: β-D-fructofuranose 6-phosphate -> sucrose degradation III (sucrose invertase)
Expected taxonomic range: Viridiplantae
Evidence in the reference record: author statement, experimental
References: PMID 16798850

Summary (from the reference record of this pathway):
The glycolysis pathway represented here is also known as the 'Embden-Meyerhof-Parnas pathway'. First identified in yeast cells and mammalian tissue, it is now also seen as the 'central' metabolic pathway in plants, and can be found, if at least in part, in all organisms. Glycolysis has evolved as a catabolic anaerobic pathway that fulfills two essential functions: i) it oxidizes hexoses to generate ATP, reductants and pyruvate, and ii) it is an amphibolic pathway (pathway that involves both catabolism and anabolism) because it can reversibly produce hexoses from various low-molecular weight molecules. The ultimate purpose of the pathway is to convert carbon in its reduced form in storage carbohydrates (e.g. glycogen, starch and simpler carbohydrates such as sucrose, D-glucose and D-galactose). In plants, glycolysis is the predominant pathway fueling respiration (see TCA cycle) because, unlike animal mitochondria, plant mitochondria rarely respire fatty acids. In plants, this pathway occurs in two different subcellular locations: the cytosol and plastids, which are the sites of sucrose degradation III and starch degradation II, respectively. Whereas the plastidic glycolysis pathway (see glycolysis I) is identical to the conventional microbial glycolysis, the cytosolic pathway (i.e. this pathway) is slightly modified. These pathways can interact with one another though the action of highly selective transporters present in the inner plastid envelope. In chloroplasts in the dark, as well as in plastids of non-photosynthetic tissues, the primary function of glycolysis I is the degradation of starch to generate carbon skeletons, reductants and ATP for anabolic pathways such as that of fatty acid biosynthesis initiation I via acetyl-CoA biosynthesis (from pyruvate). In the cytosol, the same products are generated from the degradation of sucrose. The pathway starts with β-D-glucose-6-phosphate, which is made available from a variety of sources (in the plant plastids, it results from starch degradation II). The first committed step of glycolysis is the reversible conversion of β-D-glucose-6-phosphate into D-fructose-6-phosphate by an hexose phosphate isomerase, which changes the pyranose configuration of glucose into the furanose configuration of fructose. The second step is catalyzed by a phosphofructokinase in the presence of ATP; this step is irreversible (in the cytosol of plants, see sucrose degradation III, an alternative enzyme uses diphosphate instead of ATP). The third step is catalyzed by an aldolase which cleaves fructose-1,6-bisphosphate into interconvertable (they are keto-enol tautomers) two three-carbon fragments: D-glyceraldehyde-3-phosphate and dihydroxyacetone phosphate. The interconversion of these tautomers is facilitated by a triose phosphate isomerase. The following reaction, which adds one phosphate residue to D-glyceraldehyde-3-phosphate to form 1,3-bisphospho-D-glycerate, is freely reversible and requires NAD+ and phosphate. The next step releases one molecule of ATP during the conversion of 1,3-bisphospho-D-glycerate into 3-phospho-D-glycerate by a Mg2+-dependent glyceraldehyde-3-phosphate kinase. The next step requires little energy change and leads to the reversible transfer of a phosphate group from the 3- to the 2-hydroxyl group of glycerate, leading to the formation of 2-phospho-D-glycerate. The removal of a molecule of water by an enolase in the presence of Mg2+ converts 2-phospho-D-glycerate into phosphoenolpyruvate. The final step of glycolysis involves the ketolization of phosphoenolpyruvate to pyruvate by a pyruvate kinase, leading to the release of a molecule of ATP. In the cytosol, there are two alternative reactions to the plastidic pathway: EC 2.7.1.90 and EC 1.2.1.9. The former represents an alternative to EC 2.7.1.11; this reaction utilizes diphosphate rather than ATP to convert D-fructose-6-phosphate to fructose-1,6-bisphosphate. The plant cytosol lacks soluble inorganic alkaline pyrophosphatases (PPiases) and, consequently, contains higher concentrations of diphosphate (up to 0.3 mM ). It has been proposed that the utilization of pyrophosphate rather than that of ATP in glycolysis is favored under nutritional Pi deprivation or oxygen deficiency [PMID 15012287]. The latter reaction, EC 1.2.1.9, provides a bypass between D-glyceraldehyde-3-phosphate and 3-phospho-D-glycerate, which allows for their conversion without phosphorylation by a non-phosphorylating glyceraldehyde 3-P dehydrogenase [PMID 15012287, 16927206]. This reaction produces NADPH but not ATP. The overall process, which requires the initial investment of one molecule of ATP to produce fructose-1,6-bisphosphate, yields four molecules of ATP and two molecules of NADH for every molecule of hexose fed to the system. The fate of the final product of glycolysis, pyruvate, depends on the state of the oxygen supply and can be consumed, for example, by the TCA cycle via the formation acetyl-CoA in aerobic conditions, or degraded to ethanol or lactate under anaerobic conditions (see sucrose degradation to ethanol and lactate (anaerobic)).
